7,8-dihydroneopterin triphosphate biosynthesis in Aquimixticola soesokkakensis

Class: Cofactor biosynthesis. Proteins placed by automatic annotation (unreviewed entries).

Sub-pathway: 7,8-dihydroneopterin triphosphate from GTP
Step 1 of 1: GTP cyclohydrolase I (EC 3.5.4.16). Genes: folE2 (AQS8620_01005, A0A1Y5S4P3)
  GTP + H2O = 7,8-dihydroneopterin 3'-triphosphate + formate + H(+) [RHEA:17473]
